Pyridoxal 5'-phosphate salvage in Salinimicrobium catena

Class: Cofactor metabolism. Proteins placed by automatic annotation (unreviewed entries).

Sub-pathway: pyridoxal 5'-phosphate from pyridoxine 5'-phosphate
Step 1 of 1: pyridoxal 5'-phosphate synthase (EC 1.4.3.5). Genes: pdxH (SAMN04488034_1022, A0A1H5KTU6)
  pyridoxine 5'-phosphate + O2 = pyridoxal 5'-phosphate + H2O2 [RHEA:15149]
  pyridoxamine 5'-phosphate + O2 + H2O = pyridoxal 5'-phosphate + H2O2 + NH4(+) [RHEA:15817]
